One subsystem of Gut microbiome atlas model msp_0219, a genome-scale metabolic model of unclassified Bacteroides (metagenomic species pangenome msp_0219): 10 reactions.
The model file names no subsystems; reactions are grouped by the subsystem or pathway that their identifiers have in BiGG, VMH, KEGG or MetaCyc, so a group may be only a fragment of its pathway.

reaction | equation | compartment | EC | gene rule | PMID
Butanoyl-CoA:orthophosphate butanoyltransferase | Phosphate + H+ + Butyryl-CoA <=> CoA + Butanoylphosphate | cytosol | 2.3.1.19 | - | -
ATP:butyrate 1-phosphotransferase | ADP + Butanoylphosphate => ATP + H+ + Butyrate | cytosol | 2.7.2.7 | - | -
4-Hydroxybutanoate:NAD+ oxidoreductase | NADH + H+ + 4-Oxobutanoate => NAD + 4-Hydroxybutanoate | cytosol | 1.1.1.61 | - | -
acetyl-CoA: 4-hydroxybutanoate CoA transferase | Acetyl-CoA + 4-Hydroxybutanoate <=> Acetate + 4-Hydroxybutyryl-CoA | cytosol | 2.8.3.- | - | -
4-hydroxybutyryl-CoA dehydratase | 4-Hydroxybutyryl-CoA <=> H2O + 3-Butenoyl-CoA | cytosol | 4.2.1.120 | - | -
Vinylacetyl-CoA delta3-delta2-isomerase | 3-Butenoyl-CoA <=> Crotonyl-CoA | cytosol | 5.3.3.3 | - | -
(S,S)-Butane-2,3-diol:NAD+ oxidoreductase | NADH + H+ + ACTN => NAD + (S,S)-2,3-Butanediol | cytosol | 1.1.1.76 | - | -
rxn02527 | NADH + H+ + Butanal => NAD + n-Butanol | cytosol | 1.1.1.- | - | -
rxn02528 | NADPH + H+ + Butanal <=> NADP + n-Butanol | cytosol | 1.1.1.- | - | -
3-Butyn-1-al:NAD+ oxidoreductase | H2O + NAD + 3-Butyn-1-al => NADH + 2 H+ + 3-Butynoate | cytosol | 1.2.1.3 | - | -

Subsystem: Butanoate metabolism